# Cell cycle organisation > mitosis and meiosis > meiotic recombination > meiotic crossover > FANCM-MHF DNA remodeling complex

Organism: Chenopodium quinoa
Source: MapMan bin assignment (PLAZA 5.0)

Cell cycle organisation > mitosis and meiosis > meiotic recombination > meiotic crossover > FANCM-MHF DNA remodeling complex > DNA translocase component FANCM (2):
LOC110725209, AUR62004624

Cell cycle organisation > mitosis and meiosis > meiotic recombination > meiotic crossover > FANCM-MHF DNA remodeling complex > component MHF1 (3):
AUR62009534, AUR62041697, AUR62044083

Cell cycle organisation > mitosis and meiosis > meiotic recombination > meiotic crossover > FANCM-MHF DNA remodeling complex > component MHF2 (1):
- AUR62001234

Identifier: 13.3.5.5.4
Parent bin: Cell cycle organisation > mitosis and meiosis > meiotic recombination > meiotic crossover
Child terms with annotated genes: Cell cycle organisation > mitosis and meiosis > meiotic recombination > meiotic crossover > FANCM-MHF DNA remodeling complex > DNA translocase component FANCM (2); Cell cycle organisation > mitosis and meiosis > meiotic recombination > meiotic crossover > FANCM-MHF DNA remodeling complex > component MHF1 (3); Cell cycle organisation > mitosis and meiosis > meiotic recombination > meiotic crossover > FANCM-MHF DNA remodeling complex > component MHF2 (1)
